DUMP biosynthesis in Natrinema pallidum

Class: Pyrimidine metabolism. Proteins placed by automatic annotation (unreviewed entries).

Sub-pathway: dUMP from dCTP (dUTP route)
Step 1 of 2: dCTP deaminase (EC 3.5.4.13). Genes: dcd (FGF80_08600, A0A4P9TET1)
  dCTP + H2O + H(+) = dUTP + NH4(+) [RHEA:22680]
